Purine nucleoside salvage in Oceanihabitans sediminis

Class: Purine metabolism. Proteins placed by automatic annotation (unreviewed entries).

Other members. Genes: DU428_04725 (A0A368PBS6)
